adenosine ribonucleotides de novo biosynthesis in Fistulifera solaris
Subsystem of 16bestgem Fistulifera solaris, a genome-scale metabolic model of Fistulifera solaris. It holds 3 reactions and 37 genes.

reaction | equation | compartment | EC | gene rule | PMID
adenylate kinase | ATP + AMP <=> 2 ADP | cytosol | - | (FisN_6Hh065 and FisN_6Lh065) or (FisN_5Lh287 and FisN_5Hh287) or (FisN_1Hh336 and FisN_1Lh336) or (FisN_32Lh056 and FisN_32Hh056) or (FisN_7Hh004 and FisN_7Lh004) or (FisN_16Hh069 and FisN_16Lh069) or (FisN_9Hh351 and FisN_9Lh351) or (FisN_5Lh119 and FisN_5Hh119) or (FisN_5Hh182 and FisN_5Lh182 and FisN_4Lh128 and FisN_4Hh128) or (FisN_5Lh470 and FisN_5Hh470) or (FisN_5Lu375) or (FisN_5Hh116 and FisN_5Lh116) or (FisN_21Hh099 and FisN_21Lh099) or (FisN_25Lh183 and FisN_25Hh183) or (FisN_6Lh054 and FisN_6Hh054) | -
adenylosuccinate synthase | IMP + L-aspartate + GTP => N6-(1,2-dicarboxyethyl)AMP + phosphate + GDP + 2 H+ | cytosol | - | FisN_22Hh134 and FisN_22Lh134 | -
adenylosuccinate lyase | N6-(1,2-dicarboxyethyl)AMP => AMP + fumarate | cytosol | - | (FisN_1Lh103 and FisN_1Hh103) or (FisN_13Lh103 and FisN_13Hh103) | -

Genes: FisN_6Hh065, FisN_6Lh065, FisN_5Lh287, FisN_5Hh287, FisN_1Hh336, FisN_1Lh336, FisN_32Lh056, FisN_32Hh056, FisN_7Hh004, FisN_7Lh004, FisN_16Hh069, FisN_16Lh069, FisN_9Hh351, FisN_9Lh351, FisN_5Lh119, FisN_5Hh119, FisN_5Hh182, FisN_5Lh182, FisN_4Lh128, FisN_4Hh128, FisN_5Lh470, FisN_5Hh470, FisN_5Lu375, FisN_5Hh116, FisN_5Lh116, FisN_21Hh099, FisN_21Lh099, FisN_25Lh183, FisN_25Hh183, FisN_6Lh054, FisN_6Hh054, FisN_22Hh134, FisN_22Lh134, FisN_1Lh103, FisN_1Hh103, FisN_13Lh103, FisN_13Hh103